Clusters of the STRING functional association network
Organism: Tsukamurella tyrosinosolvens
Each line gives the genes, then the name.

SEB31605.1, SEB31614.1, SEB72143.1, SEB74892.1, SEB90987.1, SEB91023.1, SEB91063.1, SEB91094.1, SEB91134.1, SEB91197.1, SEB91235.1, SEB91270.1, SEB91310.1, SEB91351.1, SEB91377.1, SEC08728.1, SEC54313.1, SEC57655.1, SEC57690.1, SEC57730.1, SEC57769.1, SEC57814.1, SEC58019.1, SEC58058.1, SEC95635.1, SED18526.1, SED18554.1, SED18590.1, SED18620.1, SED21693.1, SED21722.1, SED41659.1, SED41741.1, SED42810.1, SED63500.1, SED63535.1, SED63569.1, SED63610.1 -> Mixed, incl. Helix-turn-helix XRE-family like proteins, and Lipid homeostasis
SEC08728.1, SEC57655.1, SEC57690.1, SEC57730.1, SEC57769.1, SEC57814.1, SEC58019.1, SEC58058.1, SEC95635.1, SED18526.1, SED18554.1, SED18590.1, SED18620.1, SED21693.1, SED21722.1, SED41659.1, SED41741.1, SED42810.1, SED63500.1, SED63535.1, SED63569.1, SED63610.1 -> Mixed, incl. MmyB-like transcription regulator ligand binding, and MDMPI C-terminal
SEC08728.1, SEC95635.1, SED18526.1, SED18554.1, SED18590.1, SED18620.1, SED21693.1, SED21722.1, SED41659.1, SED41741.1, SED42810.1, SED63500.1, SED63535.1, SED63569.1, SED63610.1 -> Mixed, incl. MmyB-like transcription regulator ligand binding, and MDMPI C-terminal
SEC08728.1, SED21693.1, SED21722.1, SED41659.1, SED41741.1, SED42810.1 -> MmyB-like transcription regulator ligand binding, and Transcriptional regulator MarR-type, conserved site
SEC95635.1, SED18526.1, SED18554.1, SED18590.1, SED18620.1 -> MDMPI C-terminal, and Lon protease, N-terminal domain
SEC57655.1, SEC57690.1, SEC57730.1, SEC57769.1, SEC57814.1 -> Mixed, incl. Uncharacterised MFS-type transporter YbfB, and F420-binding domain, putative
SEB90987.1, SEB91023.1, SEB91063.1, SEB91094.1, SEB91134.1, SEB91235.1, SEB91270.1, SEB91310.1, SEB91351.1, SEB91377.1 -> Mixed, incl. Domain of unknown function DUF4189, and PknH-like extracellular domain superfamily
SEB90987.1, SEB91023.1, SEB91063.1, SEB91094.1, SEB91134.1 -> Mixed, incl. Domain of unknown function DUF4189, and LppX_LprAFG lipoprotein
SEB69151.1, ku, SED46971.1, SED48492.1, SED61955.1, SED61991.1 -> DNA ligase (ATP) activity
SEB30209.1, SEB63655.1, SEB63688.1, SEB94688.1, SEB94729.1, SEB94772.1, SEB94817.1, SEB94935.1, SEB94974.1, SEB95014.1, SEB95309.1, SEB95349.1, SEB95387.1, SEB99759.1, SEB99804.1, SEB99844.1, SEC13444.1, SEC13482.1, SEC13524.1, SEC13564.1, SEC13609.1, SEC13652.1, SEC92418.1, SED19527.1, SED26374.1 -> Mixed, incl. Sulfuric ester hydrolase activity, and MgtC family
SEB30209.1, SEB95309.1, SEB95349.1, SEB95387.1, SEB99759.1, SEB99804.1, SEB99844.1, SEC13444.1, SEC13482.1, SEC13524.1, SEC13564.1, SEC13609.1, SEC13652.1, SEC92418.1 -> Mixed, incl. MgtC family, and AMP-binding
SEC13444.1, SEC13482.1, SEC13524.1, SEC13609.1, SEC13652.1 -> Mixed, incl. AMP-binding, and Class I-like SAM-dependent O-methyltransferase
SEB30209.1, SEB95309.1, SEB95349.1, SEB95387.1, SEB99759.1, SEB99804.1, SEB99844.1 -> Mixed, incl. MgtC family, and LysE type translocator
SEB94688.1, SEB94729.1, SEB94772.1, SEB94817.1, SEB94935.1, SEB94974.1, SEB95014.1, SED19527.1 -> Mixed, incl. Sulfatase, N-terminal, and Post-translational protein modification
SEB69711.1, SEB69742.1, SEC03411.1, SEC03478.1, SEC03553.1, SEC03620.1, SEC03677.1, SEC03777.1, SEC03841.1, SEC03907.1, SEC06415.1, SEC06446.1, SEC06479.1, SEC40955.1, SEC40994.1, SEC41036.1, SEC45394.1, SEC57384.1, SEC57423.1, SEC57579.1, SEC57616.1, SEC59502.1, SEC97172.1, SED08193.1, SED08227.1, SED08263.1, SED08330.1, SED11222.1, SED11292.1, SED11323.1, SED11358.1, SED11393.1, SED11430.1, SED11463.1, SED24849.1, SED27685.1, SED27721.1, SED27753.1, SED34874.1, SED36857.1, SED36892.1, SED36929.1, SED36970.1, SED41123.1 -> Mixed, incl. Dihydrofolate reductase activity, and Carboxylic acid binding
SEC03411.1, SEC03478.1, SEC03553.1, SEC03620.1, SEC03677.1, SEC03777.1, SEC03841.1, SEC03907.1, SEC06415.1, SEC06446.1, SEC06479.1, SEC40955.1, SEC40994.1, SEC41036.1, SEC45394.1, SEC57384.1, SEC57423.1, SEC57579.1, SEC57616.1, SEC59502.1, SEC97172.1, SED11222.1, SED11292.1, SED24849.1, SED27685.1, SED27721.1, SED27753.1, SED34874.1, SED36857.1, SED36892.1, SED36929.1, SED36970.1, SED41123.1 -> Mixed, incl. Dihydrofolate reductase activity, and Vitamin B6 metabolic process
SEC03411.1, SEC03478.1, SEC03553.1, SEC03620.1, SEC03677.1, SEC03777.1, SEC03841.1, SEC03907.1, SEC06415.1, SEC06446.1, SEC06479.1, SEC45394.1, SEC59502.1, SEC97172.1, SED24849.1, SED34874.1, SED36857.1, SED36892.1, SED36929.1, SED36970.1 -> Mixed, incl. Dihydrofolate reductase activity, and LSM domain superfamily
SEC03478.1, SEC06415.1, SEC06446.1, SEC06479.1, SEC45394.1, SEC59502.1, SEC97172.1, SED24849.1, SED34874.1, SED36857.1, SED36892.1, SED36929.1, SED36970.1 -> Mixed, incl. Dihydrofolate reductase activity, and Glyoxalase/Bleomycin resistance protein/Dioxygenase superfamily
SEC03478.1, SEC45394.1, SEC59502.1, SEC97172.1, SED24849.1, SED34874.1 -> Dihydrofolate reductase activity
SEC03411.1, SEC03553.1, SEC03620.1, SEC03677.1, SEC03777.1, SEC03841.1, SEC03907.1 -> Mixed, incl. LSM domain superfamily, and Small Multidrug Resistance protein
SEC40955.1, SEC40994.1, SEC41036.1, SEC57384.1, SEC57423.1, SEC57579.1, SEC57616.1, SED11222.1, SED11292.1, SED27685.1, SED27721.1, SED27753.1, SED41123.1 -> Mostly uncharacterized, incl. Pentapeptide repeats (8 copies), and Sigma factor antagonist activity
SEC40955.1, SEC40994.1, SEC41036.1, SED27685.1, SED27721.1, SED27753.1, SED41123.1 -> Mixed, incl. Sigma factor antagonist activity, and Arc-type ribbon-helix-helix
SEB69711.1, SEB69742.1, SED08193.1, SED08227.1, SED08263.1, SED08330.1, SED11323.1, SED11358.1, SED11393.1, SED11430.1, SED11463.1 -> Mostly uncharacterized, incl. Monosaccharide binding, and Aldo/keto reductase, conserved site
SEB69711.1, SEB69742.1, SED08193.1, SED08227.1, SED08263.1, SED08330.1 -> Mixed, incl. Monosaccharide binding, and Regulation of translational elongation
SED11323.1, SED11358.1, SED11393.1, SED11430.1, SED11463.1 -> Mixed, incl. Aldo/keto reductase, conserved site, and Uncharacterised MFS-type transporter YbfB
SEB80516.1, SEB94100.1, SEC22873.1, SEC26614.1, SEC26651.1, SEC26738.1, SEC26785.1, rnc, mutM, SED25947.1 -> Mixed, incl. MutM-like, N-terminal, and mRNA processing
SEB88402.1, SEB88448.1, SEB88477.1, SEB88521.1, SEB88559.1, SEB99316.1, SEC34611.1, SEC34655.1, SEC55173.1, SEC55216.1, SEC55271.1, SEC85411.1, SEC85448.1, SEC85488.1, SEC89505.1, SEC89546.1, SEC89578.1, SEC90032.1, SEC90065.1, SEC90116.1, SEC90148.1, SEC90178.1, SEC90210.1, SEC90250.1, SED11014.1, SED53438.1, SED53508.1, SED63751.1, SED63788.1, SED63823.1 -> Mostly uncharacterized, incl. CGNR zinc finger, and tRNA-specific adenosine deaminase activity
SEB88402.1, SEB88448.1, SEB88477.1, SEB88521.1, SEB88559.1, SEB99316.1, SEC55173.1, SEC55216.1, SEC55271.1, SEC85411.1, SEC85448.1, SEC85488.1, SEC89505.1, SEC89546.1, SEC89578.1, SEC90032.1, SEC90065.1, SEC90116.1, SEC90148.1, SEC90178.1, SEC90210.1, SEC90250.1, SED11014.1, SED53438.1, SED53508.1 -> Mostly uncharacterized, incl. tRNA-specific adenosine deaminase activity, and Putative stress-induced transcription regulator
SEB88402.1, SEB88448.1, SEB88477.1, SEB88521.1, SEB88559.1, SEB99316.1, SEC55173.1, SEC55216.1, SEC55271.1, SEC85411.1, SEC85448.1, SEC85488.1, SEC89505.1, SEC89546.1, SEC89578.1, SED11014.1, SED53438.1, SED53508.1 -> Mostly uncharacterized, incl. tRNA-specific adenosine deaminase activity, and YjbR-like superfamily
SEB99316.1, SEC55173.1, SEC55216.1, SEC55271.1, SEC85411.1, SEC85448.1, SEC85488.1, SED11014.1, SED53438.1, SED53508.1 -> Mixed, incl. Alternative NADH dehydrogenase, and Domain of unknown function DUF4185
SEC26614.1, SEC26651.1, SEC26738.1, SEC26785.1, rnc -> Mixed, incl. mRNA processing, and Ribosomal protein L11 methyltransferase (PrmA)
SEB99316.1, SEC55173.1, SEC55216.1, SEC55271.1, SED11014.1 -> Mixed, incl. Domain of unknown function DUF4185, and Protein of unknown function DUF1761
SEC85411.1, SEC85448.1, SEC85488.1, SED53438.1, SED53508.1 -> Mixed, incl. Alternative NADH dehydrogenase, and Nucleobase-containing compound transport
SEB88402.1, SEB88448.1, SEB88477.1, SEB88521.1, SEB88559.1 -> Mixed, incl. Dienelactone hydrolase, and HTH domain
SEC90032.1, SEC90065.1, SEC90116.1, SEC90148.1, SEC90178.1, SEC90210.1, SEC90250.1 -> Mixed, incl. Epoxide hydrolase, and DNA polymerase IV
SEC34611.1, SEC34655.1, SED63751.1, SED63788.1, SED63823.1 -> Mixed, incl. Regulation of nuclease activity, and Nuclease, putative, TT1808
SEB80696.1, SEB80765.1, SEB80835.1, SEB80904.1, SEB80977.1, SEB81032.1, SEB81098.1, SEB91615.1, SEB91650.1, SEB91691.1, SEB91733.1, SEB91770.1, SEB91822.1, SEB91854.1, SEC07275.1, SEC07305.1, SEC07345.1, SEC07388.1, SEC07428.1, SEC07462.1, SEC22236.1, SEC22277.1, SEC31619.1, maiA, SEC31771.1, SEC31859.1, SEC31902.1, SEC31945.1, SEC31987.1, SEC32028.1, SEC32065.1, SEC32096.1, glnD, SEC32241.1, nusB, SED02017.1, SED02075.1, SED02135.1, SED02193.1, SED02258.1, SED02305.1, SED02367.1, SED16739.1, SED20175.1, SED32015.1, SED32054.1, SED45544.1, SED45613.1, SED45651.1, SED45686.1, SED50238.1, SED50724.1, SED56044.1, SED56079.1, SED56117.1 -> Mixed, incl. YCII-related, and Domain of unknown function DUF6596
SEB91615.1, SEB91650.1, SEB91691.1, SEB91733.1, SEB91770.1, SEB91822.1, SEB91854.1, SEC07275.1, SEC07305.1, SEC07345.1, SEC07388.1, SEC07428.1, SEC07462.1, SEC22236.1, SEC22277.1, nusB, SED02017.1, SED02075.1, SED02135.1, SED02193.1, SED02258.1, SED02305.1, SED02367.1, SED16739.1, SED20175.1, SED32015.1, SED32054.1, SED45544.1, SED45613.1, SED45651.1, SED45686.1, SED56044.1, SED56079.1, SED56117.1 -> Mixed, incl. YCII-related, and Domain of unknown function DUF6596
SEB91615.1, SEB91650.1, SEB91691.1, SEB91733.1, SEB91770.1, SEB91822.1, SEB91854.1, SEC07275.1, SEC07305.1, SEC07345.1, SEC07388.1, SEC07428.1, SEC07462.1, SED02135.1, SED32015.1, SED32054.1, SED45544.1, SED45613.1, SED45651.1, SED45686.1 -> Mixed, incl. YCII-related, and Domain of unknown function DUF6596
SEB91770.1, SEB91822.1, SEC07345.1, SEC07388.1, SED02135.1, SED32015.1, SED32054.1, SED45544.1, SED45613.1, SED45651.1, SED45686.1 -> YCII-related, and Domain of unknown function DUF6596
